Akap13
Organism: Mus musculus (translated from human by orthology)
Modification: phosphorylation
Evidence: text mining, prediction, high-throughput screens or automatic expansion of pathway diagrams; not curated as such by hand; the effect may be indirect
Protein name: A-kinase anchor protein 13

Proteins and sites reported downstream:
- Aqp2: Ser256 [REACH, Sparser; PMID 29650969]; Ser261 [REACH; PMID 29650969]; Ser269 [REACH, Sparser; PMID 29650969]
- Ksr1: Ser838 [REACH; PMID 21102438]